Organism: Alteromonas confluentis. Proteins placed by automatic annotation (unreviewed entries).

Sub-pathway: XMP from IMP
Step 1 of 1: IMP dehydrogenase (EC 1.1.1.205). Genes: guaB (BFC18_12935, A0A1E7ZAU2)
  IMP + NAD(+) + H2O = XMP + NADH + H(+) [RHEA:11708]

Pathway: XMP biosynthesis via de novo pathway (purine metabolism) in Alteromonas confluentis.
